Erythritol degradation in Methylosinus sporium

Class: Carbohydrate metabolism. Proteins placed by automatic annotation (unreviewed entries).

Member: L-erythrulose-1-phosphate isomerase (EC 5.3.1.33). Genes: tpiA (C5689_15605, A0A2U1SMU3)
  L-erythrulose 1-phosphate = D-erythrulose 4-phosphate [RHEA:49588]
